Organism: Candidatus Steffania adelgidicola, genome GCF_020541225.1 (Gammaproteobacteria); 1 of 8 orthologous groups of one pathway present.

- CysK, Cysteine synthase (COG0031; EC 2.5.1.47): GFK82_RS01890 (WP_226811228.1, 318 aa)
Not found in this genome: CysN (COG2895), MET3 (COG2046), CysC (COG0529), CysH (COG0175), CysJ (COG0369), CysI (COG0155), CysE (COG1045)

Pathway or system: Cysteine biosynthesis.
